CDP-diacylglycerol biosynthesis in Micromonospora craniellae

Class: Phospholipid metabolism. Proteins placed by automatic annotation (unreviewed entries).

Sub-pathway: CDP-diacylglycerol from sn-glycerol 3-phosphate
Step 3 of 3: phosphatidate cytidylyltransferase (EC 2.7.7.41). Genes: D0Q02_04720 (A0A372G4D9)
  a 1,2-diacyl-sn-glycero-3-phosphate + CTP + H(+) = a CDP-1,2-diacyl-sn-glycerol + diphosphate [RHEA:16229]
